Organism: Brachypodium distachyon
Source: MapMan bin assignment (PLAZA 5.0)

Genes assigned to this bin (1):
- LOC100821046 (pre-mRNA-splicing factor ATP-dependent RNA helicase DEAH10)

MapMan bin: RNA processing > pre-mRNA splicing > spliceosome assembly and disassembly > RNA helicase activities > RNA helicase (Prp22)
Identifier: 16.2.7.1.7
Parent bin: RNA processing > pre-mRNA splicing > spliceosome assembly and disassembly > RNA helicase activities
